A KEGG organism pathway
Organism: Solidesulfovibrio carbinolicus (Prokaryotes > Bacteria > Thermodesulfobacteriota > Solidesulfovibrio)
Projected from a reference pathway through KEGG orthologs, so not all of it need apply to this organism.

## Reactions
L-Tyrosine <=> 3-(4-Hydroxyphenyl)pyruvate. L-Tyrosine + 2-Oxoglutarate <=> 3-(4-Hydroxyphenyl)pyruvate + L-Glutamate (R00734, EC 2.6.1.1, 2.6.1.9). Catalysed by aspartate aminotransferase: C3Y92_19775; histidinol-phosphate aminotransferase: hisC (C3Y92_03020), hisC (C3Y92_15920); aspartate aminotransferase: C3Y92_04630.
Prephenate => 3-(4-Hydroxyphenyl)pyruvate. Prephenate + NAD+ <=> 3-(4-Hydroxyphenyl)pyruvate + CO2 + NADH + H+ (R01728, EC 1.3.1.12). Catalysed by prephenate dehydrogenase: C3Y92_17740.

The pathway described above: Novobiocin biosynthesis - Solidesulfovibrio carbinolicus
KEGG pathway dcb00401
Class: Metabolism > Biosynthesis of other secondary metabolites
